Organism: Lupinus angustifolius

Inferred computationally, by protein orthology, from the curated rice pathway; names of forms and residue numbers follow that pathway's proteins.

Steps (the source gives no order; links and order are inferred where one step's product is used by another):

(1) Expression of PhyB under long day photoperiod
Outputs: Homologues of PfrB
Takes place in: nucleoplasm
Activated by: Long day Photoperiod
Where:
  Homologues of PfrB = any of LOC109334170, LOC109329766
Followed by: step 2, step 4

(2) Expression of Hd1 under long day photoperiod
Outputs: Homologues of Hd1
Takes place in: nucleoplasm
Inhibitors (-): Homologues of PfrB | HDR1:OSK4 | LOC109356776 | Hd1:Ghd7
Where:
  Homologues of Hd1 = any of LOC109335543, LOC109356104, LOC109354910
  HDR1:OSK4 = complex of Ghost homologue of HDR1, Homologues of OSK4
  Homologues of OSK4 = any of LOC109336348, LOC109354718, LOC109347358
  Hd1:Ghd7 = complex of Ghost homologue of Ghd7, Homologues of Hd1
Followed by: step 3

(3) Formation of OsHAPL1:DTH8:Hd1 regulatory complex
Equation: LOC109361665 + Homologues of Hd1 + Homologues of OsDrAp2 → OsHAPL1:DTH8:Hd1
Takes place in: nucleoplasm
Where:
  Homologues of OsDrAp2 = any of LOC109330152, LOC109352018, LOC109341326
  OsHAPL1:DTH8:Hd1 = complex of LOC109361665, Homologues of Hd1, Homologues of OsDrAp2

(4) Expression of COL13
Outputs: LOC109330312
Takes place in: nucleoplasm
Activated by: Homologues of PfrB

(5) Expression of IDS1
Outputs: LOC109348400
Takes place in: nucleoplasm
Inhibitors (-): Homologues of HDT701
Where:
  Homologues of HDT701 = any of LOC109342782, LOC109358867, LOC109352045, LOC109334297

(6) Formation of EMF2B and VIL2 complex
Equation: Homologues of EMF2B + Homologues of VIL2 → EMF2B:VIL2
Takes place in: nucleoplasm
Where:
  Homologues of EMF2B = any of LOC109342042, LOC109331843, LOC109331772
  Homologues of VIL2 = any of LOC109358698, LOC109349778, TanjilG_05877, LOC109350663
  EMF2B:VIL2 = complex of Homologues of EMF2B, Homologues of VIL2

Participating genes (26): LOC109329766, LOC109330152, LOC109330312, LOC109331772, LOC109331843, LOC109334170, LOC109334297, LOC109335543, LOC109336348, LOC109341326, LOC109342042, LOC109342782, LOC109347358, LOC109348400, LOC109349778, LOC109350663, LOC109352018, LOC109352045, LOC109354718, LOC109354910, LOC109356104, LOC109356776, LOC109358698, LOC109358867, LOC109361665, TanjilG_05877

These steps make up the pathway: Long day regulated expression of florigens
Plant Reactome R-LAN-8934036; GO: inflorescence development (GO:0010229)

Parent pathway: Inflorescence development